Naphthalene degradation - Celerinatantimonas diazotrophica
KEGG pathway cdiz00626
Organism: Celerinatantimonas diazotrophica (Prokaryotes > Bacteria > other Gammaproteobacteria > Celerinatantimonas)
Derived from the reference map by orthology, which does not show that the pathway is active here.
Class: Metabolism > Xenobiotics biodegradation and metabolism

Reactions:
  1-Hydroxymethylnaphthalene => 1-Naphthaldehyde. 1-Hydroxymethylnaphthalene + NAD+ <=> 1-Naphthaldehyde + NADH + H+ (R06917, EC 1.1.1.1). Catalysed by S-(hydroxymethyl)glutathione dehydrogenase / alcohol dehydrogenase: frmA (CEDIAZO_00739); acetaldehyde dehydrogenase / alcohol dehydrogenase: adhE (CEDIAZO_02335); alcohol dehydrogenase: adhB (CEDIAZO_00532).
  (2-Naphthyl)methanol => 2-Naphthaldehyde. (2-Naphthyl)methanol + NAD+ <=> 2-Naphthaldehyde + NADH + H+ (R06927, EC 1.1.1.1). Catalysed by S-(hydroxymethyl)glutathione dehydrogenase / alcohol dehydrogenase: frmA; acetaldehyde dehydrogenase / alcohol dehydrogenase: adhE; alcohol dehydrogenase: adhB.
